Cytoskeleton organisation > microtubular network > microtubule Tubulin heterodimer formation > CCT-interacting tubulin folding cofactor (PLP3)
Chenopodium quinoa, MapMan bin assignment (PLAZA 5.0)

Identifier: 20.1.2.3
Parent bin: Cytoskeleton organisation > microtubular network > microtubule Tubulin heterodimer formation

Genes assigned to this bin (3):
- AUR62020886
- LOC110711689 (thioredoxin domain-containing protein PLP3B-like)
- LOC110715006 (thioredoxin domain-containing protein PLP3B-like)
